Organism: Manihot esculenta
Source: MapMan bin assignment (MapMan store resource 540)

Genes assigned to this bin (1):
- LOC110604372 (pentatricopeptide repeat-containing protein At5g39980, chloroplastic)

MapMan bin: RNA processing > organelle machinery > pre-RNA splicing > plastidial RNA splicing > splicing factor (PDM3)
Identifier: 16.6.1.1.21
Parent bin: RNA processing > organelle machinery > pre-RNA splicing > plastidial RNA splicing
